Organism: Phyllobacterium endophyticum. Proteins placed by automatic annotation (unreviewed entries).

Sub-pathway: acetyl-CoA from acetate
Step 1 of 2: acetate kinase (EC 2.7.2.1). Genes: ackA (CU100_17775, A0A2P7ASU8)
  acetate + ATP = acetyl phosphate + ADP [RHEA:11352]

Pathway: acetyl-CoA biosynthesis (metabolic intermediate biosynthesis) in Phyllobacterium endophyticum.
